Path2Models BMID000000140487: Tyrosine metabolism
Organism: Chlamydomonas reinhardtii
17 reactions and 15 genes.
The model assigns no subsystems; reactions are grouped by the KEGG pathway of their KEGG reaction, so a group may be only a fragment of its pathway. Arrows are two-way because the pipeline did not curate directions.

1. 3,4-dihydroxyphenylethyleneglycol:NAD+ oxidoreductase, EC 1.1.1.1
   3,4-dihydroxyphenylethyleneglycol + NAD(+) ⇌ H(+) + NADH(2-) + 3,4-dihydroxymandelaldehyde  (intracellular)
   Genes: CHLRE_12g543400v5
   KEGG R04880

2. 4-[(1R)-2-Amino-1-hydroxyethyl]-1,2-benzenediol:oxygen oxidoreductase(deaminating)(flavin-containing), EC 1.4.3.4
   H(+) + H2O + dioxygen + noradrenaline ⇌ H(+) + NH4(+) + 3,4-dihydroxymandelaldehyde + hydrogen peroxide  (intracellular)
   Genes: CHLRE_10g456650v5
   KEGG R02532

3. 4-[(1R)-1-Hydroxy-2-(methylamino)ethyl]-1,2-benzenediol:oxygen oxidoreductase(deaminating)(flavin-containing), EC 1.4.3.4
   H2O + R-adrenaline + dioxygen ⇌ 3,4-dihydroxymandelaldehyde + hydrogen peroxide + methylammonium  (intracellular)
   Genes: CHLRE_10g456650v5
   KEGG R02919

4. L-Metanephrine:oxygen oxidoreductase (deaminating) (flavin-containing), EC 1.4.3.4
   H(+) + H2O + dioxygen + Metanephrine ⇌ H(+) + 3-methoxy-4-hydroxyphenylglycolaldehyde + hydrogen peroxide + methylammonium  (intracellular)
   Genes: CHLRE_10g456650v5
   KEGG R04894

5. L-Normetanephrine:oxygen oxidoreductase (deaminating) (copper-containing), EC 1.4.3.4
   H2O + dioxygen + L-Normetanephrine ⇌ NH4(+) + 3-methoxy-4-hydroxyphenylglycolaldehyde + hydrogen peroxide  (intracellular)
   Genes: CHLRE_10g456650v5
   KEGG R04893

6. 4-(2-Aminoethyl)-1,2-benzenediol:oxygen oxidoreductase(deaminating)(flavin-containing), EC 1.4.3.21, 1.4.3.4, 1.4.3.6, 1.4.9.2
   H2O + dopamine + dioxygen ⇌ 3,4-dihydroxyphenylacetaldehyde + NH4(+) + hydrogen peroxide  (intracellular)
   Genes: CHLRE_10g456650v5 or CHLRE_09g402515v5 or CHLRE_01g000650v5
   KEGG R04300

7. 3-Methoxytyramine:oxygen oxidoreductase (deaminating) (copper-containing), EC 1.4.3.4
   H2O + 3-methoxytyramine + dioxygen ⇌ NH4(+) + hydrogen peroxide + (4-hydroxy-3-methoxyphenyl)acetaldehyde  (intracellular)
   Genes: CHLRE_10g456650v5
   KEGG R04890

8. Tyramine:oxygen oxidoreductase(deaminating)(flavin-containing), EC 1.4.3.21, 1.4.3.22, 1.4.3.4, 1.4.3.6, 1.4.9.2
   H2O + dioxygen + tyramine ⇌ NH4(+) + hydrogen peroxide + (4-hydroxyphenyl)acetaldehyde  (intracellular)
   Genes: CHLRE_10g456650v5 or CHLRE_09g402515v5 or CHLRE_01g000650v5
   KEGG R02382

9. L-Tyrosine:oxygen oxidoreductase (deaminating), EC 1.4.3.2
   H(+) + H2O + dioxygen + L-tyrosine zwitterion ⇌ H(+) + NH4(+) + 3-(4-hydroxyphenyl)pyruvate + hydrogen peroxide  (intracellular)
   Genes: CHLRE_16g672385v5 or CHLRE_06g257950v5 or CHLRE_09g387726v5 or CHLRE_02g097900v5
   KEGG R00729

10. 4-Hydroxyphenylpyruvate:oxygen oxidoreductase (hydroxylating,decarboxylating), EC 1.13.11.27
   CO(2) + homogentisate ⇌ 3-(4-hydroxyphenyl)pyruvate + dioxygen  (intracellular)
   Genes: CHLRE_09g399030v5 or CHLRE_09g398993v5
   KEGG R02521

11. L-tyrosine:2-oxoglutarate aminotransferase, EC 2.6.1.1, 2.6.1.5, 2.6.1.57, 2.6.1.9
   2-oxoglutarate + L-tyrosine zwitterion ⇌ 3-(4-hydroxyphenyl)pyruvate + L-glutamate  (intracellular)
   Genes: CHLRE_02g147302v5 or CHLRE_06g257950v5 or CHLRE_09g387726v5 or CHLRE_02g097900v5 or CHLRE_16g672385v5
   KEGG R00734

12. 3-(4-Hydroxyphenyl)pyruvate keto-enol-isomerase, EC 5.3.2.1
   3-(4-hydroxyphenyl)pyruvate ⇌ 3-(4-hydroxyphenyl)pyruvate  (intracellular)
   Genes: CHLRE_17g700100v5
   KEGG R03342

13. L-tyrosine:pyruvate aminotransferase, EC 2.6.1.58
   pyruvate + L-tyrosine zwitterion ⇌ 3-(4-hydroxyphenyl)pyruvate + L-alanine zwitterion  (intracellular)
   Genes: CHLRE_16g672385v5 or CHLRE_06g257950v5 or CHLRE_09g387726v5 or CHLRE_02g097900v5
   KEGG R09254

14. Homogentisate:oxygen 1,2-oxidoreductase (decyclizing), EC 1.13.11.5
   H(+) + 4-maleylacetoacetate ⇌ homogentisate + dioxygen  (intracellular)
   Genes: CHLRE_02g091200v5
   KEGG R02519

15. 3,4-Dihydroxy-L-phenylalanine carboxy-lyase, EC 4.1.1.25, 4.1.1.28
   H(+) + L-dopa zwitterion ⇌ CO(2) + dopamine  (intracellular)
   Genes: CHLRE_01g028423v5
   KEGG R02080

16. L-tyrosine carboxy-lyase (tyramine-forming), EC 4.1.1.25, 4.1.1.28
   H(+) + L-tyrosine zwitterion ⇌ CO(2) + tyramine  (intracellular)
   Genes: CHLRE_01g028423v5
   KEGG R00736

17. 4-fumarylacetoacetate fumarylhydrolase, EC 3.7.1.2
   H2O + 4-fumarylacetoacetate(2-) ⇌ H(+) + acetoacetate + fumarate(2-)  (intracellular)
   Genes: CHLRE_17g732802v5
   KEGG R01364

Genes: CHLRE_09g399030v5, CHLRE_09g398993v5, CHLRE_10g456650v5, CHLRE_12g543400v5, CHLRE_09g402515v5, CHLRE_01g000650v5, CHLRE_01g028423v5, CHLRE_02g091200v5, CHLRE_02g147302v5, CHLRE_06g257950v5, CHLRE_09g387726v5, CHLRE_02g097900v5, CHLRE_16g672385v5, CHLRE_17g700100v5, CHLRE_17g732802v5